# Phytohormone action > signalling peptides > CRP (cysteine-rich-peptide) category > GASA/GAST-peptide activity

Organism: Trifolium pratense
Source: MapMan bin assignment (PLAZA 5.0)

Phytohormone action > signalling peptides > CRP (cysteine-rich-peptide) category > GASA/GAST-peptide activity > GASA-precursor polypeptide (23):
TPR.G11954, TPR.G15077, TPR.G18323, TPR.G22671, TPR.G25605, TPR.G26386, TPR.G26703, TPR.G26709, TPR.G26735, TPR.G27094, TPR.G27664, TPR.G29096, TPR.G31458, TPR.G31459, TPR.G32756, TPR.G33593, TPR.G37520, TPR.G3809, TPR.G40136, TPR.G7290, TPR.G8265, TPR.G8725, TPR.G8828

Identifier: 11.10.2.1
Parent bin: Phytohormone action > signalling peptides > CRP (cysteine-rich-peptide) category
Child terms with annotated genes: Phytohormone action > signalling peptides > CRP (cysteine-rich-peptide) category > GASA/GAST-peptide activity > GASA-precursor polypeptide (23)
